A KEGG organism pathway
Organism: Sulfurimonas lithotrophica (Prokaryotes > Bacteria > Campylobacterota > Sulfurimonas)
Projected from a reference pathway through KEGG orthologs, so not all of it need apply to this organism.

Reaction sequence 1
Step 1: Sedoheptulose 7-phosphate <=> D-glycero-beta-D-manno-Heptose 7-phosphate (R05645, EC 5.3.1.28). Catalysed by D-sedoheptulose 7-phosphate isomerase: FJR48_00825, FJR48_02430.
Step 2: D-glycero-beta-D-manno-Heptose 7-phosphate => D-glycero-beta-D-manno-Heptose 1,7-bisphosphate. ATP + D-glycero-beta-D-manno-Heptose 7-phosphate <=> ADP + D-glycero-beta-D-manno-Heptose 1,7-bisphosphate (R05646, EC 2.7.1.167). Catalysed by D-beta-D-heptose 7-phosphate kinase / D-beta-D-heptose 1-phosphate adenosyltransferase: rfaE1 (FJR48_02585).
Step 3: D-glycero-beta-D-manno-Heptose 1,7-bisphosphate => D-glycero-beta-D-manno-Heptose 1-phosphate. D-glycero-beta-D-manno-Heptose 1,7-bisphosphate + H2O <=> D-glycero-beta-D-manno-Heptose 1-phosphate + Orthophosphate (R05647, EC 3.1.3.82). Catalysed by D-glycero-D-manno-heptose 1,7-bisphosphate phosphatase: gmhB (FJR48_02435).
Step 4: D-glycero-beta-D-manno-Heptose 1-phosphate => ADP-D-glycero-beta-D-manno-heptose. ATP + D-glycero-beta-D-manno-Heptose 1-phosphate <=> Diphosphate + ADP-D-glycero-beta-D-manno-heptose (R05644, EC 2.7.7.70). Catalysed by D-beta-D-heptose 7-phosphate kinase / D-beta-D-heptose 1-phosphate adenosyltransferase: rfaE1.
Step 5: ADP-D-glycero-beta-D-manno-heptose <=> ADP-L-glycero-beta-D-manno-heptose (R05176, EC 5.1.3.20). Catalysed by ADP-L-glycero-D-manno-heptose 6-epimerase: rfaD (FJR48_02580).

Reaction sequence 2
Step 1: D-Ribulose 5-phosphate <=> D-Arabinose 5-phosphate. D-Arabinose 5-phosphate <=> D-Ribulose 5-phosphate (R01530, EC 5.3.1.13). Catalysed by arabinose-5-phosphate isomerase: FJR48_01070.
Step 2: D-Arabinose 5-phosphate => 3-Deoxy-D-manno-octulosonate 8-phosphate. 3-Deoxy-D-manno-octulosonate 8-phosphate + Orthophosphate <=> Phosphoenolpyruvate + D-Arabinose 5-phosphate + H2O (R03254, EC 2.5.1.55). Catalysed by 2-dehydro-3-deoxyphosphooctonate aldolase (KDO 8-P synthase): kdsA (FJR48_09225).
Step 3: 3-Deoxy-D-manno-octulosonate 8-phosphate => 3-Deoxy-D-manno-octulosonate. 3-Deoxy-D-manno-octulosonate 8-phosphate + H2O <=> 3-Deoxy-D-manno-octulosonate + Orthophosphate (R03350, EC 3.1.3.45). Catalysed by 3-deoxy-D-manno-octulosonate 8-phosphate phosphatase (KDO 8-P phosphatase): FJR48_05835.
Step 4: 3-Deoxy-D-manno-octulosonate => CMP-3-deoxy-D-manno-octulosonate. CTP + 3-Deoxy-D-manno-octulosonate <=> Diphosphate + CMP-3-deoxy-D-manno-octulosonate (R03351, EC 2.7.7.38). Catalysed by 3-deoxy-manno-octulosonate cytidylyltransferase (CMP-KDO synthetase): kdsB (FJR48_08085).

Reaction sequence 3
Step 1: D-Glucose 1-phosphate => dTDP-glucose. dTTP + D-Glucose 1-phosphate <=> Diphosphate + dTDP-glucose (R02328, EC 2.7.7.24). Catalysed by glucose-1-phosphate thymidylyltransferase: rfbA (FJR48_02475).
Step 2: dTDP-glucose => dTDP-4-oxo-6-deoxy-D-glucose. dTDP-glucose <=> dTDP-4-oxo-6-deoxy-D-glucose + H2O (R06513, EC 4.2.1.46). Catalysed by dTDP-glucose 4,6-dehydratase: rfbB (FJR48_02490).
Step 3: dTDP-4-oxo-6-deoxy-D-glucose <=> dTDP-4-dehydro-beta-L-rhamnose (R06514, EC 5.1.3.13). Catalysed by dTDP-4-dehydrorhamnose 3,5-epimerase: rfbC (FJR48_02480).
Step 4: dTDP-4-dehydro-beta-L-rhamnose => dTDP-L-rhamnose. dTDP-L-rhamnose + NADP+ <=> dTDP-4-dehydro-beta-L-rhamnose + NADPH + H+ (R02777, EC 1.1.1.133). Catalysed by dTDP-4-dehydrorhamnose reductase: rfbD (FJR48_02485).

Reaction sequence 4
Step 1: UDP-N-acetyl-alpha-D-glucosamine => UDP-2-acetamido-2,6-dideoxy-beta-L-arabino-hexos-4-ulose. UDP-N-acetyl-alpha-D-glucosamine <=> UDP-2-acetamido-2,6-dideoxy-beta-L-arabino-hexos-4-ulose + H2O (R09697, EC 4.2.1.115). Catalysed by UDP-N-acetylglucosamine 4,6-dehydratase: FJR48_03840.
Step 2: UDP-2-acetamido-2,6-dideoxy-beta-L-arabino-hexos-4-ulose <=> UDP-2-acetamido-2,6-dideoxy-beta-L-lyxo-4-hexulose (R12553, EC 1.1.1.367). Catalysed by UDP-2-acetamido-2,6-beta-L-arabino-hexul-4-ose reductase: FJR48_03845.
Step 3: UDP-2-acetamido-2,6-dideoxy-beta-L-lyxo-4-hexulose => UDP-2-acetamido-2,6-dideoxy-beta-L-talose. UDP-2-acetamido-2,6-dideoxy-beta-L-lyxo-4-hexulose + NADPH + H+ <=> UDP-2-acetamido-2,6-dideoxy-beta-L-talose + NADP+ (R12552, EC 1.1.1.367). Catalysed by UDP-2-acetamido-2,6-beta-L-arabino-hexul-4-ose reductase: FJR48_03845.
Step 4: UDP-2-acetamido-2,6-dideoxy-beta-L-talose <=> UDP-N-acetyl-beta-L-fucosamine (R10676, EC 5.1.3.28). Catalysed by UDP-N-acetyl-L-fucosamine synthase: FJR48_03850.

Reaction sequence 5 (genes listed for only part of it)
Step 1: UDP-N-acetyl-alpha-D-glucosamine => UDP-N-acetyl-2-amino-2-deoxy-D-glucuronate. UDP-N-acetyl-alpha-D-glucosamine + 2 NAD+ + H2O <=> UDP-N-acetyl-2-amino-2-deoxy-D-glucuronate + 2 NADH + 2 H+ (R00421, EC 1.1.1.136). Catalysed by UDP-N-acetyl-D-glucosamine/UDP-N-acetyl-D-galactosamine dehydrogenase: FJR48_03710.
Step 2: UDP-N-acetyl-2-amino-2-deoxy-D-glucuronate => UDP-2-acetamido-2-deoxy-alpha-D-ribo-hex-3-uluronate. UDP-N-acetyl-2-amino-2-deoxy-D-glucuronate + NAD+ <=> UDP-2-acetamido-2-deoxy-alpha-D-ribo-hex-3-uluronate + NADH + H+ (R10140, EC 1.1.1.335). Catalysed by UDP-N-acetyl-2-amino-2-deoxyglucuronate dehydrogenase: FJR48_03715.
Step 3: UDP-2-acetamido-2-deoxy-alpha-D-ribo-hex-3-uluronate => UDP-2-acetamido-3-amino-2,3-dideoxy-alpha-D-glucuronate. UDP-2-acetamido-2-deoxy-alpha-D-ribo-hex-3-uluronate + L-Glutamate <=> UDP-2-acetamido-3-amino-2,3-dideoxy-alpha-D-glucuronate + 2-Oxoglutarate (R10141, EC 2.6.1.98). Catalysed by UDP-2-acetamido-2-deoxy-ribo-hexuluronate aminotransferase: FJR48_03725.
Step 4: UDP-2-acetamido-3-amino-2,3-dideoxy-alpha-D-glucuronate => UDP-2,3-diacetamido-2,3-dideoxy-alpha-D-glucuronate. Acetyl-CoA + UDP-2-acetamido-3-amino-2,3-dideoxy-alpha-D-glucuronate <=> CoA + UDP-2,3-diacetamido-2,3-dideoxy-alpha-D-glucuronate (R10100, EC 2.3.1.201). Catalysed by UDP-2-acetamido-3-amino-2,3-dideoxy-glucuronate N-acetyltransferase: FJR48_03720.
Step 5: UDP-2,3-diacetamido-2,3-dideoxy-alpha-D-glucuronate => UDP-2,3-diacetamido-2,3-dideoxy-alpha-D-mannuronate. Reaction R09600. No gene is listed for this step.

Reaction sequence 6 (genes listed for only part of it)
Step 1: UDP-N-acetyl-alpha-D-glucosamine => N-Acetyl-D-mannosamine. UDP-N-acetyl-alpha-D-glucosamine + H2O <=> N-Acetyl-D-mannosamine + UDP (R00414, EC 3.2.1.183). Catalysed by UDP-N-acetylglucosamine 2-epimerase (hydrolysing): neuC (FJR48_00815).
Step 2: N-Acetyl-D-mannosamine => N-Acetylneuraminate. N-Acetylneuraminate + Orthophosphate <=> N-Acetyl-D-mannosamine + Phosphoenolpyruvate + H2O (R01804, EC 2.5.1.56). Catalysed by N-acetylneuraminate synthase: FJR48_00820.
Step 3: N-Acetylneuraminate <=> CMP-N-acetylneuraminate. Reaction R01117. No gene is listed for this step.

Reaction sequence 7 (genes listed for only part of it)
Step 1: Sedoheptulose 7-phosphate <=> D-glycero-alpha-D-manno-Heptose 7-phosphate (R09769, EC 5.3.1.28). Catalysed by D-sedoheptulose 7-phosphate isomerase: FJR48_00825, FJR48_02430.
Step 2: D-glycero-alpha-D-manno-Heptose 7-phosphate => D-glycero-alpha-D-manno-Heptose 1,7-bisphosphate. Reaction R09770. No gene is listed for this step.
Step 3: D-glycero-alpha-D-manno-Heptose 1,7-bisphosphate => D-glycero-alpha-D-manno-Heptose 1-phosphate. D-glycero-alpha-D-manno-Heptose 1,7-bisphosphate + H2O <=> D-glycero-alpha-D-manno-Heptose 1-phosphate + Orthophosphate (R09771, EC 3.1.3.83). Catalysed by D-glycero-D-manno-heptose 1,7-bisphosphate phosphatase: gmhB.
Step 4: D-glycero-alpha-D-manno-Heptose 1-phosphate => GDP-D-glycero-alpha-D-manno-heptose. Reaction R09772. No gene is listed for this step.

Reaction sequence 8 (genes listed for only part of it)
Step 1: UDP-N-acetyl-alpha-D-glucosamine => UDP-2-acetamido-4-dehydro-2,6-dideoxyglucose. UDP-N-acetyl-alpha-D-glucosamine <=> UDP-2-acetamido-4-dehydro-2,6-dideoxyglucose + H2O (R10266, EC 4.2.1.135). Catalysed by UDP-N-acetylglucosamine 4,6-dehydratase: FJR48_03875.
Step 2: UDP-2-acetamido-4-dehydro-2,6-dideoxyglucose => UDP-2-acetamido-4-amino-2,4,6-trideoxy-alpha-D-glucose. UDP-2-acetamido-4-amino-2,4,6-trideoxy-alpha-D-glucose + 2-Oxoglutarate <=> UDP-2-acetamido-4-dehydro-2,6-dideoxyglucose + L-Glutamate (R04529, EC 2.6.1.34). Catalysed by UDP-N-acetylbacillosamine transaminase: pglE (FJR48_03870).
Step 3: UDP-2-acetamido-4-amino-2,4,6-trideoxy-alpha-D-glucose => UDP-N,N'-diacetylbacillosamine. Reaction R10099. No gene is listed for this step.

Further reactions
- N-Acetyl-D-mannosamine 6-phosphate <=> N-Acetylneuraminate 9-phosphate. N-Acetylneuraminate 9-phosphate + Orthophosphate <=> N-Acetyl-D-mannosamine 6-phosphate + Phosphoenolpyruvate + H2O (R04435, EC 2.5.1.56). Catalysed by N-acetylneuraminate synthase: FJR48_00820.
- UDP-N-acetyl-D-galactosamine => UDP-N-acetyl-D-galactosaminuronic acid. UDP-N-acetyl-D-galactosamine + 2 NAD+ + H2O <=> UDP-N-acetyl-D-galactosaminuronic acid + 2 NADH + 2 H+ (R06894, EC 1.1.1.-). Catalysed by UDP-N-acetyl-D-glucosamine/UDP-N-acetyl-D-galactosamine dehydrogenase: FJR48_03710.
- D-Mannose 1-phosphate <=> GDP-mannose. GTP + D-Mannose 1-phosphate <=> Diphosphate + GDP-mannose (R00885, EC 2.7.7.13). Catalysed by mannose-1-phosphate guanylyltransferase: FJR48_00915.
- D-Glucose 1-phosphate <=> UDP-glucose. UTP + D-Glucose 1-phosphate <=> Diphosphate + UDP-glucose (R00289, EC 2.7.7.9). Catalysed by UTP--glucose-1-phosphate uridylyltransferase: galU (FJR48_03705).
- N-Acetyl-alpha-D-glucosamine 1-phosphate => UDP-N-acetyl-alpha-D-glucosamine. UTP + N-Acetyl-alpha-D-glucosamine 1-phosphate <=> Diphosphate + UDP-N-acetyl-alpha-D-glucosamine (R00416, EC 2.7.7.23). Catalysed by bifunctional UDP-N-acetylglucosamine pyrophosphorylase / glucosamine-1-phosphate N-acetyltransferase: glmU (FJR48_05475).

This pathway is O-Antigen nucleotide sugar biosynthesis - Sulfurimonas lithotrophica.
KEGG pathway sulg00541
Class: Metabolism > Glycan biosynthesis and metabolism

Modules complete in this genome
- CMP-KDO biosynthesis, ribulose-5P => CMP-KDO (M00063)
- ADP-LDmanHep biosynthesis, sedoheptulose-7P => ADP-LDmanHep (M00064)
- dTDP-L-Rha biosynthesis, Glc-1P => dTDP-L-Rha (M00793)
- UDP-L-FucNAc biosynthesis, UDP-GlcNAc => UDP-L-FucNAc (M00923)
